# Glycerolipid metabolism - Sulfurospirillum multivorans
KEGG pathway smul00561
Organism: Sulfurospirillum multivorans (Prokaryotes > Bacteria > Campylobacterota > Sulfurospirillum)
Derived from the reference map by orthology, which does not show that the pathway is active here.
Class: Metabolism > Lipid metabolism

Reactions:
* 1-Acyl-sn-glycerol 3-phosphate => Phosphatidate. Phosphatidate + CoA <=> 1-Acyl-sn-glycerol 3-phosphate + Acyl-CoA (R02241, EC 2.3.1.51). Catalysed by 1-acyl-sn-glycerol-3-phosphate acyltransferase: plsC (SMUL_2013).
* Acyl phosphate + sn-Glycerol 3-phosphate => 1-Acyl-sn-glycerol 3-phosphate. Acyl phosphate + sn-Glycerol 3-phosphate <=> 1-Acyl-sn-glycerol 3-phosphate + Orthophosphate (R12241, EC 2.3.1.275). Catalysed by acyl phosphate:glycerol-3-phosphate acyltransferase: plsY (SMUL_0316).
* 1,2-Diacyl-sn-glycerol => Phosphatidate. ATP + 1,2-Diacyl-sn-glycerol <=> ADP + Phosphatidate (R02240, EC 2.7.1.107). Catalysed by diacylglycerol kinase (ATP): dgkA (SMUL_0147).
* D-Glyceraldehyde <=> D-Glycerate. D-Glyceraldehyde + NAD+ + H2O <=> D-Glycerate + NADH + H+ (R01752, EC 1.2.1.3). Catalysed by aldehyde dehydrogenase (NAD+): SMUL_0213.
* D-Glycerate => 2-Phospho-D-glycerate. D-Glycerate + ATP <=> 2-Phospho-D-glycerate + ADP (R08572, EC 2.7.1.165). Catalysed by glycerate 2-kinase: glxK (SMUL_3219).
* Acyl-[acyl-carrier protein] => Acyl phosphate. Acyl-[acyl-carrier protein] + Orthophosphate <=> Acyl phosphate + Acyl-carrier protein (R12240, EC 2.3.1.274). Catalysed by phosphate acyltransferase: plsX (SMUL_0307).
